MapMan bin: Carbohydrate metabolism > fermentation > acetic acid biosynthesis
Species: Musa acuminata
Database: MapMan bin assignment (PLAZA 5.0)
Identifier: 3.11.1
Parent bin: Carbohydrate metabolism > fermentation
Child terms with annotated genes: Carbohydrate metabolism > fermentation > acetic acid biosynthesis > pyruvate decarboxylase (PDC) (6); Carbohydrate metabolism > fermentation > acetic acid biosynthesis > alcohol dehydrogenase (ADH) (5); Carbohydrate metabolism > fermentation > acetic acid biosynthesis > aldehyde dehydrogenase (ALDH2B) (2)

Carbohydrate metabolism > fermentation > acetic acid biosynthesis > pyruvate decarboxylase (PDC) (6):
Ma04_g16540, Ma01_g22480, Ma03_g09880, Ma11_g23090, Ma05_g30490, Ma05_g07150

Carbohydrate metabolism > fermentation > acetic acid biosynthesis > alcohol dehydrogenase (ADH) (5):
Ma02_g09950, Ma06_g19900, Ma08_g29910, Ma09_g08110, Ma11_g07340

Carbohydrate metabolism > fermentation > acetic acid biosynthesis > aldehyde dehydrogenase (ALDH2B) (2):
Ma05_g05010, Ma03_g06120
